One subsystem of 263819.5 (emmamglass/ProbioticsAndWomensHealth), a genome-scale metabolic model of Yersinia aleksiciae: 20 reactions and 13 genes.
The model file names no subsystems; reactions are grouped by the subsystem or pathway that their identifiers have in BiGG, VMH, KEGG or MetaCyc, so a group may be only a fragment of its pathway.
Identifiers like sar:SAR0971 are KEGG genes, often of other species, which seem to stand in for this genome's matching genes.

- GSH + 2,3-Epoxyaflatoxin B1 <-> Aflatoxin B1exo-8,9-epoxide-GSH in the cytosol. glutathione-S-transferase (EC 2.5.1.18), encoded by sar:SAR0971 or lbo:LBWT_5630 or ymo:HRD69_16135 or yak:ACZ76_16185 or pay:PAU_01940 or sjp:SJA_C1-19860 or yak:ACZ76_07170 or ymo:HRD69_14545.
- 2,2-Dichlorooxirane + GSH <-> 2-(S-Glutathionyl)acetyl chloride + Cl- + H+ in the cytosol. 1,1-Dichloroethylene-Epoxide:Glutathione S-(Chloroepoxyethyl)Transferase [2-(S-Glutathionyl)Acetyl-Chloride-Forming] (EC 2.5.1.18), encoded by sar:SAR0971 or lbo:LBWT_5630 or ymo:HRD69_16135 or yak:ACZ76_16185 or pay:PAU_01940 or sjp:SJA_C1-19860 or yak:ACZ76_07170 or ymo:HRD69_14545.
- TCE + GSH <-> DCVG + H+ + Cl- in the cytosol. Trichloroethene:Glutathione S-(1,2-Dichlorovinyl)Transferase (EC 2.5.1.18), encoded by sar:SAR0971 or lbo:LBWT_5630 or ymo:HRD69_16135 or yak:ACZ76_16185 or pay:PAU_01940 or sjp:SJA_C1-19860 or yak:ACZ76_07170 or ymo:HRD69_14545.
- GSH + 2-(S-Glutathionyl)acetyl chloride <-> 2-(S-Glutathionyl)acetyl glutathione + H+ + Cl- in the cytosol. 2-(S-Glutathionyl)Acetyl-Chloride:Glutathione 2-(S-Glutathionyl)Acetyltransferase (EC 2.5.1.18), encoded by sar:SAR0971 or lbo:LBWT_5630 or ymo:HRD69_16135 or yak:ACZ76_16185 or pay:PAU_01940 or sjp:SJA_C1-19860 or yak:ACZ76_07170 or ymo:HRD69_14545.
- Chloroacetyl chloride + GSH <-> S-(2-Chloroacetyl)glutathione + H+ + Cl- in the cytosol. Chloroacetyl-Chloride:Glutathione S-Chloroacetyltransferase (EC 2.5.1.18), encoded by sar:SAR0971 or lbo:LBWT_5630 or ymo:HRD69_16135 or yak:ACZ76_16185 or pay:PAU_01940 or sjp:SJA_C1-19860 or yak:ACZ76_07170 or ymo:HRD69_14545.
- 1-Nitronaphthalene-5,6-oxide + GSH <-> 1-Nitro-5-hydroxy-6-glutathionyl-5,6-dihydronaphthalene in the cytosol. 1-Nitro-5-Hydroxy-6-Glutathionyl-5,6-Dihydronaphthalene Glutathione-Lyase (Epoxide-Forming) (EC 2.5.1.18), encoded by sar:SAR0971 or lbo:LBWT_5630 or ymo:HRD69_16135 or yak:ACZ76_16185 or pay:PAU_01940 or sjp:SJA_C1-19860 or yak:ACZ76_07170 or ymo:HRD69_14545.
- 1-Nitronaphthalene-7,8-oxide + GSH <-> 1-Nitro-7-hydroxy-8-glutathionyl-7,8-dihydronaphthalene in the cytosol. 1-Nitro-7-Hydroxy-8-Glutathionyl-7,8-Dihydronaphthalene Glutathione-Lyase (Epoxide-Forming) (EC 2.5.1.18), encoded by sar:SAR0971 or lbo:LBWT_5630 or ymo:HRD69_16135 or yak:ACZ76_16185 or pay:PAU_01940 or sjp:SJA_C1-19860 or yak:ACZ76_07170 or ymo:HRD69_14545.
- Bromobenzene-2,3-oxide + GSH <-> 2,3-Dihydro-2-S-glutathionyl-3-hydroxy bromobenzene in the cytosol. 2,3-Dihydro-2-S-Glutathionyl-3-Hydroxy Bromobenzene Glutathione-Lyase (Epoxide-Forming) (EC 2.5.1.18), encoded by sar:SAR0971 or lbo:LBWT_5630 or ymo:HRD69_16135 or yak:ACZ76_16185 or pay:PAU_01940 or sjp:SJA_C1-19860 or yak:ACZ76_07170 or ymo:HRD69_14545.
- Benzo[a]pyrene-cis-7,8-dihydrodiol + GSH <-> 7,8-Dihydro-7-hydroxy-8-S-glutathionyl-benzo[a]pyrene + H2O in the cytosol. 7,8-dihydro-7-hydroxy-8-S-glutathionyl-benzo[a]pyrene hydrolase (EC 2.5.1.18), encoded by sar:SAR0971 or lbo:LBWT_5630 or ymo:HRD69_16135 or yak:ACZ76_16185 or pay:PAU_01940 or sjp:SJA_C1-19860 or yak:ACZ76_07170 or ymo:HRD69_14545.
- (1S,2R)-Naphthalene epoxide + GSH <-> (1S)-Hydroxy-(2S)-glutathionyl-1,2-dihydronaphthalene in the cytosol. (1S)-Hydroxy-(2S)-Glutathionyl-1,2-Dihydronaphthalene Glutathione-Lyase (Epoxide-Forming) (EC 2.5.1.18), encoded by sar:SAR0971 or lbo:LBWT_5630 or ymo:HRD69_16135 or yak:ACZ76_16185 or pay:PAU_01940 or sjp:SJA_C1-19860 or yak:ACZ76_07170 or ymo:HRD69_14545.
- 2,2-Dichloroacetaldehyde + GSH <-> S-(2,2-Dichloro-1-hydroxy)ethyl glutathione in the cytosol. S-(2,2-Dichloro-1-Hydroxy)Ethyl-Glutathione 2,2-Dichloroacetaldehyde-Lyase (Glutathione-Forming) (EC 2.5.1.18), encoded by sar:SAR0971 or lbo:LBWT_5630 or ymo:HRD69_16135 or yak:ACZ76_16185 or pay:PAU_01940 or sjp:SJA_C1-19860 or yak:ACZ76_07170 or ymo:HRD69_14545.
- Benzo[a]pyrene-4,5-oxide + GSH <-> 4,5-Dihydro-4-hydroxy-5-S-glutathionyl-benzo[a]pyrene in the cytosol. 4,5-Dihydro-4-Hydroxy-5-S-Glutathionyl-Benzo[A]Pyrene Glutathione-Lyase (Epoxide-Forming) (EC 2.5.1.18), encoded by sar:SAR0971 or lbo:LBWT_5630 or ymo:HRD69_16135 or yak:ACZ76_16185 or pay:PAU_01940 or sjp:SJA_C1-19860 or yak:ACZ76_07170 or ymo:HRD69_14545.
- 2-Bromoacetaldehyde + GSH <-> HBr + S-(Formylmethyl)glutathione + H+ in the cytosol. 2-Bromoacetaldehyde:Glutathione S-(Formylmethyl)Transferase (EC 2.5.1.18), encoded by sar:SAR0971 or lbo:LBWT_5630 or ymo:HRD69_16135 or yak:ACZ76_16185 or pay:PAU_01940 or sjp:SJA_C1-19860 or yak:ACZ76_07170 or ymo:HRD69_14545.
- 1,2-Dibromoethane + GSH <-> Glutathione episulfonium ion + H+ + 2 HBr in the cytosol. 1,2-Dibromoethane:Glutathione Ethylenetransferase (EC 2.5.1.18), encoded by sar:SAR0971 or lbo:LBWT_5630 or ymo:HRD69_16135 or yak:ACZ76_16185 or pay:PAU_01940 or sjp:SJA_C1-19860 or yak:ACZ76_07170 or ymo:HRD69_14545.
- GSH + (1S,2R)-Naphthalene epoxide <-> (1R)-Glutathionyl-(2R)-hydroxy-1,2-dihydronaphthalene in the cytosol. (1R)-Glutathionyl-(2R)-Hydroxy-1,2-Dihydronaphthalene Glutathione-Lyase (Epoxide-Forming) (EC 2.5.1.18), encoded by sar:SAR0971 or lbo:LBWT_5630 or ymo:HRD69_16135 or yak:ACZ76_16185 or pay:PAU_01940 or sjp:SJA_C1-19860 or yak:ACZ76_07170 or ymo:HRD69_14545.
- Bromobenzene-3,4-oxide + GSH <-> 3,4-Dihydro-3-hydroxy-4-S-glutathionyl bromobenzene in the cytosol. 3,4-Dihydro-3-Hydroxy-4-S-Glutathionyl Bromobenzene Glutathione-Lyase (Epoxide-Forming) (EC 2.5.1.18), encoded by sar:SAR0971 or lbo:LBWT_5630 or ymo:HRD69_16135 or yak:ACZ76_16185 or pay:PAU_01940 or sjp:SJA_C1-19860 or yak:ACZ76_07170 or ymo:HRD69_14545.
- GSH + 1-Nitronaphthalene-5,6-oxide <-> 1-Nitro-5-glutathionyl-6-hydroxy-5,6-dihydronaphthalene in the cytosol. 1-Nitro-5-Glutathionyl-6-Hydroxy-5,6-Dihydronaphthalene Glutathione-Lyase (Epoxide-Forming) (EC 2.5.1.18), encoded by sar:SAR0971 or lbo:LBWT_5630 or ymo:HRD69_16135 or yak:ACZ76_16185 or pay:PAU_01940 or sjp:SJA_C1-19860 or yak:ACZ76_07170 or ymo:HRD69_14545.
- (1R,2S)-Naphthalene epoxide + GSH <-> (1R)-Hydroxy-(2R)-glutathionyl-1,2-dihydronaphthalene in the cytosol. (1R)-Hydroxy-(2R)-Glutathionyl-1,2-Dihydronaphthalene Glutathione-Lyase (Epoxide-Forming) (EC 2.5.1.18), encoded by sar:SAR0971 or lbo:LBWT_5630 or ymo:HRD69_16135 or yak:ACZ76_16185 or pay:PAU_01940 or sjp:SJA_C1-19860 or yak:ACZ76_07170 or ymo:HRD69_14545.
- GSH + 1-Nitronaphthalene-7,8-oxide <-> 1-Nitro-7-glutathionyl-8-hydroxy-7,8-dihydronaphthalene in the cytosol. 1-Nitro-7-Glutathionyl-8-Hydroxy-7,8-Dihydronaphthalene Glutathione-Lyase (Epoxide-Forming) (EC 2.5.1.18), encoded by sar:SAR0971 or lbo:LBWT_5630 or ymo:HRD69_16135 or yak:ACZ76_16185 or pay:PAU_01940 or sjp:SJA_C1-19860 or yak:ACZ76_07170 or ymo:HRD69_14545.
- Chloral hydrate + NADH + H+ <-> Trichloroethanol + H2O + NAD in the cytosol. Trichloroethanol:NAD+ oxidoreductase (EC 1.1.1.1), encoded by ncl:C5F47_08205 or reh:H16_B1699 or yak:ACZ76_02135 or trb:HB776_05105 or snz:DC008_01095.

Genes: sar:SAR0971, lbo:LBWT_5630, ymo:HRD69_16135, yak:ACZ76_16185, pay:PAU_01940, sjp:SJA_C1-19860, yak:ACZ76_07170, ymo:HRD69_14545, ncl:C5F47_08205, reh:H16_B1699, yak:ACZ76_02135, trb:HB776_05105, snz:DC008_01095

Subsystem: Metabolism of xenobiotics by cytochrome P450